L-methionine biosynthesis via salvage pathway in Kandleria vitulina DSM 20405

Class: Amino-acid biosynthesis. Proteins placed by automatic annotation (unreviewed entries).

Other members. Genes: IV49_GL001205 (A0A0R2HDK7)
